Organism: Asparagus officinalis
Source: MapMan bin assignment (PLAZA 5.0)

Genes assigned to this bin (1):
- evm.TU.AsparagusV1_08.2635.V1.1

MapMan bin: Protein homeostasis > ubiquitin-proteasome system > 26S proteasome > regulation > regulatory protein (PTRE1)
Identifier: 19.2.5.3.1
Parent bin: Protein homeostasis > ubiquitin-proteasome system > 26S proteasome > regulation
